spermine and spermidine degradation III

Organism: Amborella trichopoda
Source: AmborellaCyc enzyme list, placed on PMN pathways by enzyme name (computationally predicted pathway/genome database)

Identifier: PWY-6441
Synonyms: polyamine degradation III
Pathway class: Spermine and Spermidine Degradation
Evidence in the reference record: computational

Summary (from the reference record of this pathway):
General Background Polyamines are widespread in both prokaryotes and eukaryotes, with spermine, spermidine, and putrescine being the most abundant ones. Polyamines play important roles in cell growth and differentiation, in responses to abiotic stress such as potassium deficiency, osmotic shock, drought and salt stress, and in plant-pathogen interactions. In plants, polyamines can be degraded via two routes, the so-called terminal catabolic pathway and the back-conversion pathway. In both cases, H2O2 was produced as a by-product. In the terminal catabolic pathway, plant apoplastic polyamine oxidases (PAOs) oxidize spermine and spermidine to 1,3-diaminopropane, H2O2 and the corresponding aminoaldehydes. These compounds cannot be converted directly to other polyamines. Therefore, this route is referred to as the terminal catabolic pathway [PMID 16406305]. In the back-conversion pathway, polyamines are interconverted. The peroxisome-localized PAOs oxidize spermine to spermidine, and consequently oxidize spermidine to putrescine [PMID 18583528]. Putrescine can be further degraded by putrescine oxidase (see putrescine degradation IV). About This Pathway In the back-conversion pathway, unlike in mammals where acetyl-derivatives of spermine and spemidine are the best substrates of PAOs, the plant PAOs characterized so far act much better on spermine and/or spermidine than their acetyl-derivatives [PMID 18583528, 18703589, 16778015].

Steps:
1. spermine + dioxygen + H2O => spermidine + 3-aminopropanal + hydrogen peroxide (EC 1.5.3.17, 1.5.3.16; RXN-9015)
   enzyme: spermine oxidase, encoded by V1.0_SCAFFOLD00025.200, V1.0_SCAFFOLD00025.360, V1.0_SCAFFOLD00064.35, V1.0_SCAFFOLD00029.216, V1.0_SCAFFOLD00092.43, V1.0_SCAFFOLD00038.160, V1.0_SCAFFOLD00015.20, V1.0_SCAFFOLD00015.53, V1.0_SCAFFOLD00055.158, V1.0_SCAFFOLD00058.138, V1.0_SCAFFOLD00182.5, V1.0_SCAFFOLD00003.362
2. spermidine + dioxygen + H2O => putrescine + 3-aminopropanal + hydrogen peroxide (EC 1.5.3.17; RXN-12089)
   enzyme: spermidine oxidase, encoded by V1.0_SCAFFOLD00025.200, V1.0_SCAFFOLD00025.360, V1.0_SCAFFOLD00064.35, V1.0_SCAFFOLD00029.216, V1.0_SCAFFOLD00092.43, V1.0_SCAFFOLD00038.160, V1.0_SCAFFOLD00015.20, V1.0_SCAFFOLD00015.53, V1.0_SCAFFOLD00055.158, V1.0_SCAFFOLD00058.138, V1.0_SCAFFOLD00182.5, V1.0_SCAFFOLD00003.362

Genes (12): V1.0_SCAFFOLD00025.200, V1.0_SCAFFOLD00025.360, V1.0_SCAFFOLD00064.35, V1.0_SCAFFOLD00029.216, V1.0_SCAFFOLD00092.43, V1.0_SCAFFOLD00038.160, V1.0_SCAFFOLD00015.20, V1.0_SCAFFOLD00015.53, V1.0_SCAFFOLD00055.158, V1.0_SCAFFOLD00058.138, V1.0_SCAFFOLD00182.5, V1.0_SCAFFOLD00003.362
